# Protein homeostasis > ubiquitin-proteasome system > ubiquitin-fold protein deconjugation > RUB deconjugation > deneddylase activities

Organism: Medicago truncatula
Source: MapMan bin assignment (PLAZA 5.0)

Protein homeostasis > ubiquitin-proteasome system > ubiquitin-fold protein deconjugation > RUB deconjugation > deneddylase activities > hydrolase (UCH1/2) (1):
- Medtr1g078300

Protein homeostasis > ubiquitin-proteasome system > ubiquitin-fold protein deconjugation > RUB deconjugation > deneddylase activities > hydrolase (UCH3) (1):
Medtr4g100360

Protein homeostasis > ubiquitin-proteasome system > ubiquitin-fold protein deconjugation > RUB deconjugation > deneddylase activities > deneddylase (DEN1) (1):
Medtr4g061080

Identifier: 19.2.3.3.2
Parent bin: Protein homeostasis > ubiquitin-proteasome system > ubiquitin-fold protein deconjugation > RUB deconjugation
Child terms with annotated genes: Protein homeostasis > ubiquitin-proteasome system > ubiquitin-fold protein deconjugation > RUB deconjugation > deneddylase activities > hydrolase (UCH1/2) (1); Protein homeostasis > ubiquitin-proteasome system > ubiquitin-fold protein deconjugation > RUB deconjugation > deneddylase activities > hydrolase (UCH3) (1); Protein homeostasis > ubiquitin-proteasome system > ubiquitin-fold protein deconjugation > RUB deconjugation > deneddylase activities > deneddylase (DEN1) (1)
